A KEGG organism pathway
Organism: Spirosoma radiotolerans (Prokaryotes > Bacteria > Bacteroidota > Spirosoma)
Derived from the reference map by orthology, which does not show that the pathway is active here.
Only part of this genome's gene assignments is listed here.

## Reaction sequence 1
Step 1: L-Serine + L-Homocysteine => L-Cystathionine. L-Serine + L-Homocysteine <=> L-Cystathionine + H2O (R01290, EC 4.2.1.22). Catalysed by cystathionine beta-synthase: SD10_25125.
Step 2: L-Cystathionine => L-Cysteine. L-Cystathionine + H2O <=> L-Cysteine + Ammonia + 2-Oxobutanoate (R01001, EC 4.4.1.1). Catalysed by cystathionine gamma-lyase: SD10_27430.

## Reaction sequence 2 (genes listed for only part of it)
Step 1: L-Methionine => S-Adenosyl-L-methionine. Orthophosphate + Diphosphate + S-Adenosyl-L-methionine <=> ATP + L-Methionine + H2O (R00177, EC 2.5.1.6). Catalysed by S-adenosylmethionine synthetase: SD10_05630.
Step 2: S-Adenosyl-L-methionine => S-Adenosyl-L-homocysteine. Reaction R04858.
Step 3: S-Adenosyl-L-homocysteine => L-Homocysteine. S-Adenosyl-L-homocysteine + H2O <=> Adenosine + L-Homocysteine (R00192, EC 3.13.2.1). Catalysed by adenosylhomocysteinase: SD10_23755.
Step 4: L-Serine + L-Homocysteine => L-Cystathionine. Reaction R01290 (SD10_25125), as in step 1 of reaction sequence 1.

## Reaction sequence 3 (genes listed for only part of it)
Step 1: Tetrahydrofolate <=> 5,10-Methylenetetrahydrofolate. 5,10-Methylenetetrahydrofolate + Glycine + H2O <=> Tetrahydrofolate + L-Serine (R00945, EC 2.1.2.1). Catalysed by glycine hydroxymethyltransferase: glyA (SD10_00370).
Step 2: 5,10-Methylenetetrahydrofolate <=> 5,10-Methenyltetrahydrofolate. 5,10-Methylenetetrahydrofolate + NADP+ <=> 5,10-Methenyltetrahydrofolate + NADPH (R01220, EC 1.5.1.5). Catalysed by methylenetetrahydrofolate dehydrogenase (NADP+) / methenyltetrahydrofolate cyclohydrolase: SD10_13750.
Step 3: 5,10-Methenyltetrahydrofolate <=> 10-Formyltetrahydrofolate. 5,10-Methenyltetrahydrofolate + H2O <=> 10-Formyltetrahydrofolate + H+ (R01655, EC 3.5.4.9). Catalysed by methylenetetrahydrofolate dehydrogenase (NADP+) / methenyltetrahydrofolate cyclohydrolase: SD10_13750.
Step 4: 10-Formyltetrahydrofolate <=> Tetrahydrofolate. Reaction R00943.

## Further reactions
  5-Methyltetrahydrofolate <=> Tetrahydrofolate. 5-Methyltetrahydrofolate + L-Homocysteine <=> Tetrahydrofolate + L-Methionine (R00946, EC 2.1.1.13). Catalysed by 5-methyltetrahydrofolate--homocysteine methyltransferase: SD10_02565.
  Tetrahydrofolate <=> 5,10-Methylenetetrahydrofolate. [Protein]-S8-aminomethyldihydrolipoyllysine + Tetrahydrofolate <=> Dihydrolipoylprotein + 5,10-Methylenetetrahydrofolate + Ammonia (R04125, EC 2.1.2.10). Catalysed by glycine cleavage system T protein (aminomethyltransferase): SD10_23915.
  5,10-Methylenetetrahydrofolate <=> Dihydrofolate. dUMP + 5,10-Methylenetetrahydrofolate <=> Dihydrofolate + dTMP (R02101, EC 2.1.1.45). Catalysed by thymidylate synthase: SD10_14895.
  Dihydrofolate <=> Tetrahydrofolate. Tetrahydrofolate + NAD+ <=> Dihydrofolate + NADH + H+ (R00936, EC 1.5.1.3). Catalysed by dihydrofolate reductase: SD10_06875.
  Dihydrofolate <=> Tetrahydrofolate. Tetrahydrofolate + NADP+ <=> Dihydrofolate + NADPH + H+ (R00939, EC 1.5.1.3). Catalysed by dihydrofolate reductase: SD10_06875.
  5,10-Methylenetetrahydrofolate => 5-Methyltetrahydrofolate. 5-Methyltetrahydrofolate + NAD+ <=> 5,10-Methylenetetrahydrofolate + NADH + H+ (R07168, EC 1.5.1.54). Catalysed by methylenetetrahydrofolate reductase (NADH): SD10_13410.
  5,10-Methenyltetrahydrofolate => Folinic acid. Folinic acid <=> 5,10-Methenyltetrahydrofolate + H2O (R02300, EC 2.1.2.10). Catalysed by glycine cleavage system T protein (aminomethyltransferase): SD10_23915.
  Folinic acid => 5,10-Methenyltetrahydrofolate. ATP + Folinic acid + H+ <=> ADP + Orthophosphate + 5,10-Methenyltetrahydrofolate (R02301, EC 6.3.3.2). Catalysed by 5-formyltetrahydrofolate cyclo-ligase: SD10_25940.
  5,10-Methenyltetrahydrofolate => Tetrahydrofolate. 5'-Phosphoribosylglycinamide + 5,10-Methenyltetrahydrofolate + H2O <=> 5'-Phosphoribosyl-N-formylglycinamide + Tetrahydrofolate (R04326, EC 2.1.2.2). Catalysed by phosphoribosylglycinamide formyltransferase 1: SD10_01130.
  10-Formyltetrahydrofolate => Tetrahydrofolate. 10-Formyltetrahydrofolate + H2O <=> Formate + Tetrahydrofolate (R00944, EC 3.5.1.10). Catalysed by formyltetrahydrofolate deformylase: SD10_25630.
  10-Formyltetrahydrofolate <=> Tetrahydrofolate. 10-Formyltetrahydrofolate + 5'-Phosphoribosylglycinamide <=> Tetrahydrofolate + 5'-Phosphoribosyl-N-formylglycinamide (R04325, EC 2.1.2.2). Catalysed by phosphoribosylglycinamide formyltransferase 1: SD10_01130.
  10-Formyltetrahydrofolate <=> Tetrahydrofolate. 10-Formyltetrahydrofolate + 1-(5'-Phosphoribosyl)-5-amino-4-imidazolecarboxamide <=> Tetrahydrofolate + 1-(5'-Phosphoribosyl)-5-formamido-4-imidazolecarboxamide (R04560, EC 2.1.2.3). Catalysed by phosphoribosylaminoimidazolecarboxamide formyltransferase / IMP cyclohydrolase: SD10_27565.
  Folate => Tetrahydrofolate. Tetrahydrofolate + 2 NAD+ <=> Folate + 2 NADH + 2 H+ (R00937, EC 1.5.1.3). Catalysed by dihydrofolate reductase: SD10_06875.
  Folate => Tetrahydrofolate. Tetrahydrofolate + 2 NADP+ <=> Folate + 2 NADPH + 2 H+ (R00940, EC 1.5.1.3). Catalysed by dihydrofolate reductase: SD10_06875.
  Folate <=> Dihydrofolate. Dihydrofolate + NAD+ <=> Folate + NADH + H+ (R02235, EC 1.5.1.3). Catalysed by dihydrofolate reductase: SD10_06875.
  Folate <=> Dihydrofolate. Dihydrofolate + NADP+ <=> Folate + NADPH + H+ (R02236, EC 1.5.1.3). Catalysed by dihydrofolate reductase: SD10_06875.

## Other genes on the map
  SD10_26205: glycine dehydrogenase [K00281; EC 1.4.4.2]
  SD10_22845: dihydrolipoamide dehydrogenase [K00382; EC 1.8.1.4]
  SD10_25420: hypothetical protein [K00382; EC 1.8.1.4]

The pathway described above: One carbon pool by folate - Spirosoma radiotolerans
KEGG pathway srd00670
Class: Metabolism > Metabolism of cofactors and vitamins

## Modules complete in this genome
  Tetrahydrofolate biosynthesis, GTP => THF (M00126)
  Cysteine biosynthesis, homocysteine + serine => cysteine (M00338)
  Glycine cleavage system (M00621)
